Protoheme biosynthesis in Streptomyces aquilus

Class: Porphyrin-containing compound metabolism. Proteins placed by automatic annotation (unreviewed entries).

Member: coproporphyrinogen III oxidase (coproporphyrin-forming) (EC 1.3.3.15). Genes: hemG (EJC51_36020, A0A3S9I9I3)
  coproporphyrinogen III + 3 O2 = coproporphyrin III + 3 H2O2 [RHEA:43436]
Member: coproporphyrin ferrochelatase (EC 4.99.1.9). Genes: cpfC (EJC51_35420, A0A3Q9C711)
  Fe-coproporphyrin III + 2 H(+) = coproporphyrin III + Fe(2+) [RHEA:49572]
